Lipoprotein biosynthesis (diacylglyceryl transfer) in Pseudoduganella rivuli

Class: Protein modification. Proteins placed by automatic annotation (unreviewed entries).

Member: phosphatidylglycerol--prolipoprotein diacylglyceryl transferase (EC 2.5.1.145). Genes: lgt (GJ700_06020, A0A7X2IK22)
  L-cysteinyl-[prolipoprotein] + a 1,2-diacyl-sn-glycero-3-phospho-(1'-sn-glycerol) = an S-1,2-diacyl-sn-glyceryl-L-cysteinyl-[prolipoprotein] + sn-glycerol 1-phosphate + H(+) [RHEA:56712]
